Organism: Setaria viridis
Source: MapMan bin assignment (PLAZA 5.0)

Genes assigned to this bin (3):
- LOC117839796 (serine/threonine-protein kinase ATG1a)
- LOC117837226 (serine/threonine-protein kinase ATG1c)
- LOC117850768 (serine/threonine-protein kinase ATG1t)

MapMan bin: Protein homeostasis > autophagy > initiation complex > kinase component ATG1
Identifier: 19.3.1.1
Parent bin: Protein homeostasis > autophagy > initiation complex
